Pyrimidine degradation in Bizionia M204

Genome GCF_023205095.1 (Bacteroidota); 5 of 7 orthologous groups present.

- SsuD, Pyrimidine monooxygenase RutA (COG2141; EC 1.14.99.46): GMA17_RS04685 (WP_248399640.1, 335 aa)
- RidA, Enamine deaminase RidA (COG0251; EC 3.5.99.10): GMA17_RS01775 (WP_248398469.1, 173 aa), GMA17_RS04030 (WP_248399373.1, 126 aa), GMA17_RS09860 (WP_248395546.1, 133 aa)
- NfnB, Malonic semialdehyde reductase (COG0778; EC 1.1.1.298): GMA17_RS05720 (WP_248400080.1, 209 aa), GMA17_RS07530 (WP_248400584.1, 203 aa)
- YdfG, 3-hydroxy acid dehydrogenase (COG4221; 1.1.1.298;EC 1.1.1.381): GMA17_RS04625 (WP_248399617.1, 244 aa), GMA17_RS13720 (WP_248397124.1, 251 aa), GMA17_RS13860 (WP_248397172.1, 239 aa)
- RutF, NADH-flavin reductase (COG1853; EC 1.5.1.42): GMA17_RS06335 (WP_248400266.1, 210 aa), GMA17_RS11535 (WP_248396312.1, 289 aa)
Not found in this genome: PncA (COG1335), UraA (COG2233)
